MapMan bin: Multi-process regulation > TOR (Target Of Rapamycin) signalling > TORC complex > regulatory component LST8
Species: Ceratophyllum demersum
Database: MapMan bin assignment (PLAZA 5.0)
Identifier: 27.10.1.3
Parent bin: Multi-process regulation > TOR (Target Of Rapamycin) signalling > TORC complex

Genes assigned to this bin (2):
- CDE04G2152
- CDE07G0848
